# Coenzyme metabolism > iron-sulfur cluster assembly machineries

Organism: Chondrus crispus
Source: MapMan bin assignment (Mercator4 X4, Ensembl Plants 39)

Coenzyme metabolism > iron-sulfur cluster assembly machineries > plastidial SUF system (7):
CHC_T00005893001, CHC_T00006226001, CHC_T00006881001, CHC_T00008040001, sufB, sufC, ycf57

Coenzyme metabolism > iron-sulfur cluster assembly machineries > mitochondrial ISC system (11):
- CHC_T00009307001 (similar to nifU-like iron-sulfur cluster protein Isu1)
- CHC_T00001158001 (hypothetical protein)
- CHC_T00008391001 (ATP-binding cassette transporter, subfamily B, member 9, group ATM protein PpABCB9)
- CHC_T00009510001 (cysteine desulfurase IscS, mitochondrial precursor)
- CHC_T00000253001 (hypothetical protein)
- CHC_T00008003001 (hypothetical protein)
- CHC_T00008831001 (Growth factor)
- CHC_T00008040001 (hypothetical protein)
- CHC_T00004805001 (hypothetical protein)
- CHC_T00004505001 (hypothetical protein)
- CHC_T00009213001 (Adrenodoxin, putative)

Coenzyme metabolism > iron-sulfur cluster assembly machineries > cytosolic CIA system (5):
CHC_T00004440001, CHC_T00009005001, CHC_T00009086001, CHC_T00009367001, CHC_T00010040001

Identifier: 7.11
Parent bin: Coenzyme metabolism
Child terms with annotated genes: Coenzyme metabolism > iron-sulfur cluster assembly machineries > plastidial SUF system (7); Coenzyme metabolism > iron-sulfur cluster assembly machineries > mitochondrial ISC system (11); Coenzyme metabolism > iron-sulfur cluster assembly machineries > cytosolic CIA system (5)
